Pathway: Novobiocin biosynthesis - Nitrosomonas domestica wSCUT-1
KEGG pathway ndm00401
Organism: Nitrosomonas domestica wSCUT-1
The steps and any description are KEGG's general ones. This genome's genes are matched to them by orthology.
Only part of this genome's gene assignments is listed here.
Class: Metabolism > Biosynthesis of other secondary metabolites

## Reactions
* L-Tyrosine <=> 3-(4-Hydroxyphenyl)pyruvate. L-Tyrosine + 2-Oxoglutarate <=> 3-(4-Hydroxyphenyl)pyruvate + L-Glutamate (R00734, EC 2.6.1.9). Catalysed by histidinol-phosphate aminotransferase: hisC (RBH92_09855), hisC (RBH92_11725).
